L-serine biosynthesis in Stenotrophomonas ginsengisoli

Class: Amino-acid biosynthesis. Proteins placed by automatic annotation (unreviewed entries).

Sub-pathway: L-serine from 3-phospho-D-glycerate
Step 1 of 3: phosphoglycerate dehydrogenase (EC 1.1.1.95); 2-oxoglutarate reductase (EC 1.1.1.399). Genes: ABB30_02885 (A0A0R0D9I6)
  (2R)-3-phosphoglycerate + NAD(+) = 3-phosphooxypyruvate + NADH + H(+) [RHEA:12641]
  (R)-2-hydroxyglutarate + NAD(+) = 2-oxoglutarate + NADH + H(+) [RHEA:49612]
Step 2 of 3: phosphoserine transaminase (EC 2.6.1.52). Genes: serC (ABB30_12390, A0A0R0CZN1)
  O-phospho-L-serine + 2-oxoglutarate = 3-phosphooxypyruvate + L-glutamate [RHEA:14329]
  4-(phosphooxy)-L-threonine + 2-oxoglutarate = (R)-3-hydroxy-2-oxo-4-phosphooxybutanoate + L-glutamate [RHEA:16573]
